Methylglyoxal Metabolism in Methylovulum miyakonense HT12
Subsystem of EMBL GEMs Methylovulum miyakonense HT12, a genome-scale metabolic model of Methylovulum miyakonense HT12. It holds 3 reactions and 2 genes.
The model file names no subsystems; reactions are grouped by the subsystem or pathway that their identifiers have in BiGG, VMH, KEGG or MetaCyc, so a group may be only a fragment of its pathway.

1. Methylglyoxal synthase (MGSA), EC 4.2.3.3
   Dihydroxyacetone phosphate => Methylglyoxal + Phosphate  (cytosol)
   Genes: none (spontaneous)

2. Lactoylglutathione lyase (LGTHL), EC 4.4.1.5
   Reduced glutathione + Methylglyoxal => (R)-S-Lactoylglutathione  (cytosol)
   Genes: WP_019865984.1

3. Hydroxyacylglutathione hydrolase (GLYOX), EC 3.1.2.6
   H2O + (R)-S-Lactoylglutathione => Reduced glutathione + H+ + D-Lactate  (cytosol)
   Genes: WP_019865098.1